A KEGG organism pathway
Organism: Thermus brockianus (Prokaryotes > Bacteria > Deinococcota > Thermus)
Genes are placed on KEGG's reference pathway by orthology. The organism may not use every step.

Reactions:
- D-Glucose 1-phosphate => dTDP-glucose. dTTP + D-Glucose 1-phosphate <=> Diphosphate + dTDP-glucose (R02328, EC 2.7.7.24). Catalysed by glucose-1-phosphate thymidylyltransferase: A0O31_00914.
- UDP-N-acetyl-alpha-D-glucosamine <=> UDP-N-acetyl-D-mannosamine (R00420, EC 5.1.3.14). Catalysed by UDP-N-acetylglucosamine 2-epimerase (non-hydrolysing): A0O31_00682.
- N-Acetyl-alpha-D-glucosamine 1-phosphate => UDP-N-acetyl-alpha-D-glucosamine. UTP + N-Acetyl-alpha-D-glucosamine 1-phosphate <=> Diphosphate + UDP-N-acetyl-alpha-D-glucosamine (R00416, EC 2.7.7.23). Catalysed by bifunctional UDP-N-acetylglucosamine pyrophosphorylase / glucosamine-1-phosphate N-acetyltransferase: A0O31_01401.

Other genes on the map:
- A0O31_00209: UDP-glucose 4-epimerase [K01784; EC 5.1.3.2]
- A0O31_00164: UDP-galactopyranose mutase [K01854; EC 5.4.99.9]
- A0O31_00533: mannose-6-phosphate isomerase [K01809; EC 5.3.1.8]

Name of this pathway: O-Antigen nucleotide sugar biosynthesis - Thermus brockianus
KEGG pathway tbc00541
Class: Metabolism > Glycan biosynthesis and metabolism
